Organism: Capsella rubella
Source: PlantRegMap
Method: promoter scan with the factor's binding motif, no further support

Genes with the motif in their promoter (279):
Carubv10012385m.g, Carubv10001458m.g, Carubv10004034m.g, Carubv10000237m.g, Carubv10025668m.g, Carubv10010491m.g, Carubv10000083m.g, Carubv10011011m.g, Carubv10016435m.g, Carubv10014205m.g, Carubv10005056m.g, Carubv10018514m.g, Carubv10026589m.g, Carubv10001442m.g, Carubv10013775m.g, Carubv10002579m.g, Carubv10014497m.g, Carubv10009194m.g, Carubv10026028m.g, Carubv10004303m.g, Carubv10015029m.g, Carubv10011929m.g, Carubv10010617m.g, Carubv10015781m.g, Carubv10011816m.g,
Carubv10020507m.g, Carubv10006924m.g, Carubv10001836m.g, Carubv10019891m.g, Carubv10024591m.g, Carubv10018385m.g, Carubv10010106m.g, Carubv10025462m.g, Carubv10016090m.g, Carubv10025756m.g, Carubv10001462m.g, Carubv10002495m.g, Carubv10020789m.g, Carubv10008935m.g, Carubv10023928m.g, Carubv10023215m.g, Carubv10020018m.g, Carubv10021139m.g, Carubv10000823m.g, Carubv10003087m.g, Carubv10022949m.g, Carubv10008940m.g, Carubv10014956m.g, Carubv10020283m.g, Carubv10002301m.g,
Carubv10024466m.g, Carubv10016706m.g, Carubv10011903m.g, Carubv10013751m.g, Carubv10024837m.g, Carubv10006579m.g, Carubv10014585m.g, Carubv10014570m.g, Carubv10019094m.g, Carubv10010906m.g, Carubv10026935m.g, Carubv10019147m.g, Carubv10007601m.g, Carubv10009711m.g, Carubv10021419m.g, Carubv10013357m.g, Carubv10008994m.g, Carubv10019471m.g, Carubv10004624m.g, Carubv10020389m.g, Carubv10012128m.g, Carubv10020251m.g, Carubv10008793m.g, Carubv10002829m.g, Carubv10002312m.g,
Carubv10017347m.g, Carubv10015315m.g, Carubv10003105m.g, Carubv10024258m.g, Carubv10010874m.g, Carubv10012752m.g, Carubv10026962m.g, Carubv10013319m.g, Carubv10023974m.g, Carubv10012116m.g, Carubv10022401m.g, Carubv10028073m.g, Carubv10004777m.g, Carubv10018433m.g, Carubv10021524m.g, Carubv10010519m.g, Carubv10021798m.g, Carubv10011569m.g, Carubv10004500m.g, Carubv10020331m.g, Carubv10021538m.g, Carubv10013614m.g, Carubv10022613m.g, Carubv10027890m.g, Carubv10014901m.g,
Carubv10008453m.g, Carubv10002957m.g, Carubv10010254m.g, Carubv10004156m.g, Carubv10009286m.g, Carubv10002348m.g, Carubv10015879m.g, Carubv10011428m.g, Carubv10009391m.g, Carubv10017215m.g, Carubv10025086m.g, Carubv10012950m.g, Carubv10015938m.g, Carubv10023698m.g, Carubv10026239m.g, Carubv10014274m.g, Carubv10016005m.g, Carubv10021987m.g, Carubv10004727m.g, Carubv10026318m.g, Carubv10015633m.g, Carubv10007366m.g, Carubv10012331m.g, Carubv10003781m.g, Carubv10018894m.g,
Carubv10020214m.g, Carubv10016517m.g, Carubv10017141m.g, Carubv10015506m.g, Carubv10013636m.g, Carubv10007144m.g, Carubv10024460m.g, Carubv10010396m.g, Carubv10011475m.g, Carubv10017386m.g, Carubv10011276m.g, Carubv10006980m.g, Carubv10010951m.g, Carubv10025869m.g, Carubv10022775m.g, Carubv10006398m.g, Carubv10004793m.g, Carubv10008566m.g, Carubv10008818m.g, Carubv10013048m.g, Carubv10010248m.g, Carubv10001162m.g, Carubv10017934m.g, Carubv10023959m.g, Carubv10005896m.g,
Carubv10021342m.g, Carubv10014303m.g, Carubv10013483m.g, Carubv10026600m.g, Carubv10006340m.g, Carubv10012564m.g, Carubv10006646m.g, Carubv10018564m.g, Carubv10015328m.g, Carubv10008620m.g, Carubv10021733m.g, Carubv10007780m.g, Carubv10009209m.g, Carubv10007631m.g, Carubv10000273m.g, Carubv10013708m.g, Carubv10013165m.g, Carubv10024906m.g, Carubv10027885m.g, Carubv10011412m.g, Carubv10013826m.g, Carubv10004786m.g, Carubv10014429m.g, Carubv10005586m.g, Carubv10015533m.g,
Carubv10004216m.g, Carubv10006364m.g, Carubv10009963m.g, Carubv10014874m.g, Carubv10025310m.g, Carubv10023086m.g, Carubv10024623m.g, Carubv10022571m.g, Carubv10022814m.g, Carubv10027897m.g, Carubv10022006m.g, Carubv10013307m.g, Carubv10025712m.g, Carubv10018572m.g, Carubv10022210m.g, Carubv10003724m.g, Carubv10017017m.g, Carubv10025053m.g, Carubv10024215m.g, Carubv10005669m.g, Carubv10020068m.g, Carubv10006022m.g, Carubv10017357m.g, Carubv10021297m.g, Carubv10022013m.g,
Carubv10011101m.g, Carubv10020404m.g, Carubv10010364m.g, Carubv10007167m.g, Carubv10027583m.g, Carubv10009469m.g, Carubv10019920m.g, Carubv10010407m.g, Carubv10028161m.g, Carubv10027609m.g, Carubv10026604m.g, Carubv10026392m.g, Carubv10000905m.g, Carubv10015913m.g, Carubv10004908m.g, Carubv10011655m.g, Carubv10005539m.g, Carubv10022748m.g, Carubv10008200m.g, Carubv10021749m.g, Carubv10003439m.g, Carubv10026738m.g, Carubv10003027m.g, Carubv10000542m.g, Carubv10015378m.g,
Carubv10016179m.g, Carubv10010979m.g, Carubv10011257m.g, Carubv10023678m.g, Carubv10024958m.g, Carubv10011666m.g, Carubv10028461m.g, Carubv10004199m.g, Carubv10004200m.g, Carubv10016554m.g, Carubv10002081m.g, Carubv10013405m.g, Carubv10000930m.g, Carubv10022029m.g, Carubv10025408m.g, Carubv10014300m.g, Carubv10011491m.g, Carubv10024433m.g, Carubv10013900m.g, Carubv10002533m.g, Carubv10022180m.g, Carubv10025047m.g, Carubv10027348m.g, Carubv10001272m.g, Carubv10017843m.g,
Carubv10002135m.g, Carubv10002190m.g, Carubv10017193m.g, Carubv10003739m.g, Carubv10015062m.g, Carubv10023340m.g, Carubv10021406m.g, Carubv10007064m.g, Carubv10027363m.g, Carubv10019610m.g, Carubv10011979m.g, Carubv10015116m.g, Carubv10003916m.g, Carubv10000139m.g, Carubv10000397m.g, Carubv10028643m.g, Carubv10021922m.g, Carubv10012239m.g, Carubv10017665m.g, Carubv10017178m.g, Carubv10024828m.g, Carubv10015735m.g, Carubv10002703m.g, Carubv10025691m.g, Carubv10004147m.g,
Carubv10006843m.g, Carubv10007184m.g, Carubv10028600m.g, Carubv10011327m.g

Regulon: Carubv10020665m.g targets
